Edwardsiella ictaluri 14-TAL-019-BIA
====================================

Carbohydrate-active enzymes of this genome, by CAZy family (locus or protein name [GenBank protein]).
Taxonomy ID: 67780
Lineage: cellular organisms; Bacteria; Pseudomonadati; Pseudomonadota; Gammaproteobacteria; Enterobacterales; Hafniaceae; Edwardsiella
Glycoside Hydrolases (GH) in 30 proteins; GlycosylTransferases (GT) in 37 proteins; Polysaccharide Lyases (PL) in 2 proteins; Carbohydrate Esterases (CE) in 3 proteins; Carbohydrate-Binding Modules (CBM) in 7 proteins

GH2
  OUA01_10290 (UidA) [XJQ47723.1]
GH3
  OUA01_17410 (NagZ) [XJQ48936.1]
  OUA01_13950 (BglX) [XJQ48339.1]
  OUA01_11160 [XJQ47872.1]
GH4
  OUA01_17845 [XJQ49012.1]
  OUA01_10390 [XJQ47737.1]
GH8
  OUA01_08750 (BcsZ) [XJQ50517.1]
GH13
  OUA01_16340 [XJQ48744.1]
GH18+GH18
  OUA01_16220 [XJQ48725.1]
GH20
  OUA01_12830 [XJQ50688.1]
GH23
  OUA01_17960 [XJQ49031.1]
  OUA01_06690 (MltC) [XJQ50175.1]
  OUA01_05030 (SltY) [XJQ50615.1]
  OUA01_12590 [XJQ48110.1]
  OUA01_03830 (MltF) [XJQ49678.1]
GH23+CBM50+CBM50
  OUA01_11375 (MltD) [XJQ47899.1]
GH73
  OUA01_01650 (FlgJ) [XJQ49316.1]
GH77
  OUA01_09135 (MalQ) [XJQ47514.1]
GH102
  OUA01_04140 (MltA) [XJQ49733.1]
GH103
  OUA01_13380 (MltB) [XJQ48240.1]
GH105
  OUA01_13275 [XJQ48220.1]
GH108
  OUA01_15690 [XJQ48644.1]
  OUA01_17595 [XJQ48968.1]
  OUA01_03545 [XJQ49628.1]
GH154
  OUA01_13290 [XJQ48223.1]
GH186
  OUA01_02080 [XJQ50584.1]
GHnc
  OUA01_06405 [XJQ50125.1]
GT2
  OUA01_07700 [XJQ50335.1]
  OUA01_01990 [XJQ49369.1]
  OUA01_01920 [XJQ49355.1]
  OUA01_01910 [XJQ49353.1]
  OUA01_02075 (MdoH) [XJQ49383.1]
  OUA01_01370 (ArnC) [XJQ49270.1]
GT4
  OUA01_01895 (fragment) [XJQ49350.1]
  OUA01_07685 [XJQ50332.1]
  OUA01_07660 (fragment) [XJQ50329.1]
  OUA01_07690 [XJQ50333.1]
  OUA01_07655 [XJQ50328.1]
  OUA01_01900 [XJQ49351.1]
  OUA01_01905 [XJQ49352.1]
GT5
  OUA01_09110 (GlgA) [XJQ47509.1]
GT9
  OUA01_07640 (RfaF) [XJQ50325.1]
  OUA01_07680 (RfaQ) [XJQ50331.1]
  OUA01_07645 (RfaC) [XJQ50326.1]
GT19
  OUA01_03985 (LpxB) [XJQ49703.1]
GT25
  OUA01_14445 [XJQ48428.1]
  OUA01_14465 [XJQ48430.1]
GT26
  OUA01_07485 (RffM) [XJQ50295.1]
GT28
  OUA01_04515 (MurG) [XJQ49797.1]
GT30
  OUA01_07695 (WaaA) [XJQ50334.1]
GT35
  OUA01_09140 (MalP) [XJQ47515.1]
  OUA01_09105 (GlgP) [XJQ50655.1]
GT51
  OUA01_04240 (MrcB) [XJQ49749.1]
  OUA01_05085 (MtgA) [XJQ49892.1]
  OUA01_09325 (MrcA) [XJQ47549.1]
GT52
  OUA01_01860 [XJQ49345.1]
GT56
  OUA01_07495 [XJQ50297.1]
GT82
  OUA01_01830 (fragment) [XJQ49340.1]
GT83
  OUA01_01355 (ArnT) [XJQ49267.1]
GT119
  OUA01_12640 (MrdB) [XJQ48119.1]
  OUA01_04520 (FtsW) [XJQ50609.1]
GT120
  OUA01_07490 (WzyE) [XJQ50296.1]
GT121
  OUA01_07650 [XJQ50327.1]
GT134
  OUA01_01915 (WzY) [XJQ49354.1]
PL8
  OUA01_10925 [XJQ47828.1]
  OUA01_10930 [XJQ47829.1]
CE9
  OUA01_12800 (NagA) [XJQ48142.1]
  OUA01_13270 (NagA) [XJQ48219.1]
CE11
  OUA01_04485 (LpxC) [XJQ49791.1]
CBM34+GH13
  OUA01_03150 (MalZ) [XJQ49559.1]
CBM48+GH13
  OUA01_09125 (GlgB) [XJQ47512.1]
  OUA01_09120 (GlgX) [XJQ47511.1]
CBM50
  OUA01_00615 (MepM) [XJQ49148.1]
  OUA01_11130 (NlpD) [XJQ50672.1]
CBM50+CBM50
  OUA01_06020 (AmiB) [XJQ50623.1]